Iron-sulfur cluster biosynthesis in Endocarpon pusillum

Class: Cofactor biosynthesis. Proteins placed by automatic annotation (unreviewed entries).

Other members. Genes: ISU1 (GJ744_000434, A0A8H7ABH3)
